Glycine, serine and threonine metabolism - Zophobihabitans entericus
KEGG pathway orb00260
Organism: Zophobihabitans entericus (Prokaryotes > Bacteria > other Gammaproteobacteria > Zophobihabitans)
Derived from the reference map by orthology, which does not show that the pathway is active here.
Class: Metabolism > Amino acid metabolism

## Threonine biosynthesis, aspartate => homoserine => threonine (module M00018, complete in this genome)
(1) L-Aspartate => 4-Phospho-L-aspartate. ATP + L-Aspartate <=> ADP + 4-Phospho-L-aspartate (R00480, EC 2.7.2.4). Catalysed by aspartate kinase: lysC (IPMB12_00115); bifunctional aspartokinase / homoserine dehydrogenase 1: thrA (IPMB12_03635).
(2) 4-Phospho-L-aspartate => L-Aspartate 4-semialdehyde. L-Aspartate 4-semialdehyde + Orthophosphate + NADP+ <=> 4-Phospho-L-aspartate + NADPH + H+ (R02291, EC 1.2.1.11). Catalysed by aspartate-semialdehyde dehydrogenase: asd (IPMB12_02600).
(3) L-Aspartate 4-semialdehyde <=> L-Homoserine. L-Homoserine + NAD+ <=> L-Aspartate 4-semialdehyde + NADH + H+ (R01773, EC 1.1.1.3). Catalysed by bifunctional aspartokinase / homoserine dehydrogenase 1: thrA. Alternatively: L-Homoserine + NADP+ <=> L-Aspartate 4-semialdehyde + NADPH + H+ (R01775, EC 1.1.1.3). Catalysed by bifunctional aspartokinase / homoserine dehydrogenase 1: thrA.
(4) L-Homoserine => O-Phospho-L-homoserine. ATP + L-Homoserine <=> ADP + O-Phospho-L-homoserine (R01771, EC 2.7.1.39). Catalysed by homoserine kinase: thrB (IPMB12_03640).
(5) O-Phospho-L-homoserine => L-Threonine. O-Phospho-L-homoserine + H2O <=> L-Threonine + Orthophosphate (R01466, EC 4.2.3.1). Catalysed by threonine synthase: thrC (IPMB12_03645).

## Serine biosynthesis, glycerate-3P => serine (module M00020, complete in this genome)
(1) 3-Phospho-D-glycerate <=> 3-Phosphonooxypyruvate. 3-Phospho-D-glycerate + NAD+ <=> 3-Phosphonooxypyruvate + NADH + H+ (R01513, EC 1.1.1.95). Catalysed by D-3-phosphoglycerate dehydrogenase / 2-oxoglutarate reductase: IPMB12_01040, serA (IPMB12_01635), IPMB12_09980.
(2) 3-Phosphonooxypyruvate <=> O-Phospho-L-serine. O-Phospho-L-serine + 2-Oxoglutarate <=> 3-Phosphonooxypyruvate + L-Glutamate (R04173, EC 2.6.1.52). Catalysed by phosphoserine aminotransferase: serC (IPMB12_08180).
(3) O-Phospho-L-serine => L-Serine. O-Phospho-L-serine + H2O <=> L-Serine + Orthophosphate (R00582, EC 3.1.3.3). Catalysed by phosphoserine phosphatase: serB (IPMB12_03400).

## Further reactions
  Glycine <=> L-Serine. 5,10-Methylenetetrahydrofolate + Glycine + H2O <=> Tetrahydrofolate + L-Serine (R00945, EC 2.1.2.1). Catalysed by glycine hydroxymethyltransferase: IPMB12_03715.
  L-Serine => Pyruvate. L-Serine <=> Pyruvate + Ammonia (R00220, EC 4.3.1.17, 4.3.1.19). Catalysed by L-serine dehydratase: IPMB12_01275, IPMB12_03540, IPMB12_07615; threonine dehydratase: ilvA (IPMB12_09630).
  Dihydrolipoylprotein => Lipoylprotein. Dihydrolipoylprotein + NAD+ <=> Lipoylprotein + NADH + H+ (R03815, EC 1.8.1.4). Catalysed by dihydrolipoyl dehydrogenase: lpdA (IPMB12_02075), lpdA (IPMB12_08785).
  L-Allothreonine => L-2-Amino-3-oxobutanoic acid. L-Allothreonine + NADP+ <=> L-2-Amino-3-oxobutanoic acid + NADPH + H+ (R10851, EC 1.1.1.381). Catalysed by 3-hydroxy acid dehydrogenase / malonic semialdehyde reductase: IPMB12_03625.
  L-Threonine => 2-Oxobutanoate. L-Threonine <=> 2-Oxobutanoate + Ammonia (R00996, EC 4.3.1.19). Catalysed by threonine dehydratase: ilvA.
  L-Serine <=> D-Serine (R00589, EC 5.1.1.10). Catalysed by amino-acid racemase: IPMB12_08980.
  L-Serine => Phosphatidylserine. CDP-diacylglycerol + L-Serine <=> CMP + Phosphatidylserine (R01800, EC 2.7.8.8). Catalysed by CDP-diacylglycerol---serine O-phosphatidyltransferase: pssA (IPMB12_07870).
  L-Serine => L-Tryptophan. L-Serine + Indoleglycerol phosphate <=> L-Tryptophan + D-Glyceraldehyde 3-phosphate + H2O (R02722, EC 4.2.1.20). Catalysed by tryptophan synthase alpha chain: trpA (IPMB12_00360); tryptophan synthase beta chain: trpB (IPMB12_00355).
  D-Glycerate <=> Hydroxypyruvate. D-Glycerate + NAD+ <=> Hydroxypyruvate + NADH + H+ (R01388, EC 1.1.1.29, 1.1.1.81). Catalysed by glycerate dehydrogenase: IPMB12_11705; glyoxylate/hydroxypyruvate/2-ketogluconate reductase: IPMB12_04445; glyoxylate/hydroxypyruvate reductase: IPMB12_03530.
  D-Glycerate <=> Hydroxypyruvate. D-Glycerate + NADP+ <=> Hydroxypyruvate + NADPH + H+ (R01392, EC 1.1.1.79, 1.1.1.81). Catalysed by glyoxylate/hydroxypyruvate/2-ketogluconate reductase: IPMB12_04445; glyoxylate/hydroxypyruvate reductase: IPMB12_03530.
  D-Glycerate => 2-Phospho-D-glycerate. D-Glycerate + ATP <=> 2-Phospho-D-glycerate + ADP (R08572, EC 2.7.1.165). Catalysed by glycerate 2-kinase: IPMB12_02180.
  2-Phospho-D-glycerate <=> 3-Phospho-D-glycerate (R01518, EC 5.4.2.11, 5.4.2.12). Catalysed by 2,3-bisphosphoglycerate-dependent phosphoglycerate mutase: gpmA (IPMB12_07630); 2,3-bisphosphoglycerate-independent phosphoglycerate mutase: gpmM (IPMB12_00300).

## Modules complete in this genome
  Serine biosynthesis, glycerate-3P => serine (M00020)
  Threonine biosynthesis, aspartate => homoserine => threonine (M00018)
